Protein modification > phosphorylation > TKL protein kinase superfamily > receptor-like protein kinase (RLCK-XI)
Asparagus officinalis, MapMan bin assignment (PLAZA 5.0)

Identifier: 18.4.1.41
Parent bin: Protein modification > phosphorylation > TKL protein kinase superfamily

Genes assigned to this bin (1):
- evm.TU.AsparagusV1_04.2220.V1.1
